Cytoskeleton organisation > nuclear dynamics > nuclear movement
Zea mays, MapMan bin assignment (MapMan store resource 537)

Identifier: 20.4.2
Parent bin: Cytoskeleton organisation > nuclear dynamics
Child terms with annotated genes: Cytoskeleton organisation > nuclear dynamics > nuclear movement > SUN-WIP cytoskeleton-nucleoskeleton-linker complex (6); Cytoskeleton organisation > nuclear dynamics > nuclear movement > myosin-SUN-WIP adaptor (WIT) (2)

Cytoskeleton organisation > nuclear dynamics > nuclear movement > SUN-WIP cytoskeleton-nucleoskeleton-linker complex (6):
- LOC100193088 (WPP domain-interacting protein 2)
- LOC100276570 (uncharacterized LOC100276570)
- LOC100278416 (uncharacterized LOC100278416)
- LOC100279277 (uncharacterized LOC100279277)
- LOC100280181 (uncharacterized LOC100280181)
- LOC100283381 (uncharacterized LOC100283381)

Cytoskeleton organisation > nuclear dynamics > nuclear movement > myosin-SUN-WIP adaptor (WIT) (2):
LOC100275686 LOC100280374
